Arginine biosynthesis in Spiribacter salinus M19-40

Genome GCF_000319575.2 (Gammaproteobacteria); 12 of 12 orthologous groups present.

- ArgA, N-acetylglutamate synthase (COG1246; EC 2.3.1.1): SPISAL_RS08355 (WP_016354039.1, 439 aa)
- ArgJ, Glutamate N-acetyltransferase (ornithine transacetylase) (COG1364; EC 2.3.1.1;EC 2.3.1.35): SPISAL_RS06885 (WP_016353757.1, 404 aa)
- ArgB, N-acetylglutamate kinase (COG0548; EC 2.7.2.8): SPISAL_RS01035 (WP_016352614.1, 303 aa), SPISAL_RS08355 (WP_016354039.1, 439 aa)
- ArgC, N-acetyl-gamma-glutamylphosphate reductase (COG0002; EC 1.2.1.38): SPISAL_RS07850 (WP_016353938.1, 343 aa)
- ArgD, Acetylornithine aminotransferase (COG0160; EC 2.6.1.11): SPISAL_RS02400 (WP_016352882.1, 433 aa)
- ArgD, Acetylornithine aminotransferase (COG4992; EC 2.6.1.11;EC 2.6.1.17): SPISAL_RS06685 (WP_016353719.1, 398 aa)
- ArgE, Acetylornithine deacetylase (COG0624; EC 3.5.1.16): SPISAL_RS04615 (WP_016353306.1, 391 aa), SPISAL_RS06170 (WP_016353616.1, 473 aa)
- CarA, Carbamoylphosphate synthase small subunit (COG0505; EC 6.3.5.5): SPISAL_RS03095 (WP_016353011.1, 383 aa)
- CarB, Carbamoylphosphate synthase large subunit (COG0458; EC 6.3.5.5): SPISAL_RS03100 (WP_016353012.1, 1073 aa)
- ArgF, Ornithine carbamoyltransferase (COG0078; EC 2.1.3.3): SPISAL_RS06690 (WP_016353720.1, 300 aa)
- ArgG, Argininosuccinate synthase (COG0137; EC 6.3.4.5): SPISAL_RS02465 (WP_016352895.1, 408 aa)
- ArgH, Argininosuccinate lyase (COG0165; EC 4.3.2.1): SPISAL_RS00145 (WP_016352438.1, 464 aa)
